Tyrosine, Tryptophan, and Phenylalanine Metabolism in Campylobacter cuniculorum DSM 23162 LMG 24588
Subsystem of EMBL GEMs Campylobacter cuniculorum DSM 23162 LMG 24588, a genome-scale metabolic model of Campylobacter cuniculorum DSM 23162 LMG 24588. It holds 19 reactions and 19 genes.
The model file names no subsystems; reactions are grouped by the subsystem or pathway that their identifiers have in BiGG, VMH, KEGG or MetaCyc, so a group may be only a fragment of its pathway.

- D-Erythrose 4-phosphate + H2O + Phosphoenolpyruvate => 2-Dehydro-3-deoxy-D-arabino-heptonate 7-phosphate + Phosphate in the cytosol. 3-deoxy-D-arabino-heptulosonate 7-phosphate synthetase (EC 2.5.1.54), encoded by WP_027306482.1.
- 2-Dehydro-3-deoxy-D-arabino-heptonate 7-phosphate => 3-Dehydroquinate + Phosphate in the cytosol. 3-dehydroquinate synthase (EC 4.2.3.4), encoded by WP_027306418.1.
- 3-Dehydroquinate => 3-Dehydroshikimate + H2O in the cytosol. 3-dehydroquinate dehydratase, irreversible (EC 4.2.1.10), encoded by WP_027305502.1.
- 3-Dehydroshikimate + H+ + NADPH <=> NADP+ + Shikimate in the cytosol. Shikimate dehydrogenase (EC 1.1.1.282), encoded by WP_027305122.1.
- ATP + Shikimate => ADP + H+ + Shikimate 5-phosphate in the cytosol. Shikimate kinase (EC 2.7.1.71), encoded by WP_027305910.1.
- Phosphoenolpyruvate + Shikimate 5-phosphate <=> 5-O-(1-Carboxyvinyl)-3-phosphoshikimate + Phosphate in the cytosol. 3-phosphoshikimate 1-carboxyvinyltransferase (EC 2.5.1.19), encoded by WP_027306437.1.
- 5-O-(1-Carboxyvinyl)-3-phosphoshikimate => Chorismate + Phosphate in the cytosol. Chorismate synthase (EC 4.2.3.5), encoded by WP_027306033.1.
- Chorismate + L-Glutamine => Anthranilate + L-Glutamate + H+ + Pyruvate in the cytosol. Anthranilate synthase (EC 4.1.3.27), encoded by WP_027305744.1 or WP_027305745.1 or WP_051521746.1.
- Anthranilate + 5-Phospho-alpha-D-ribose 1-diphosphate => Diphosphate + N-(5-Phospho-D-ribosyl)anthranilate in the cytosol. Anthranilate phosphoribosyltransferase (EC 2.4.2.18), encoded by WP_027305744.1 or WP_027305745.1.
- N-(5-Phospho-D-ribosyl)anthranilate => 1-(2-Carboxyphenylamino)-1-deoxy-D-ribulose 5-phosphate in the cytosol. Phosphoribosylanthranilate isomerase (irreversible) (EC 5.3.1.24), encoded by WP_027305746.1.
- 1-(2-Carboxyphenylamino)-1-deoxy-D-ribulose 5-phosphate + H+ => C'-(3-Indolyl)-glycerol 3-phosphate + CO2 + H2O in the cytosol. Indole-3-glycerol-phosphate synthase (EC 4.1.1.48), encoded by WP_027305746.1 or WP_027306332.1.
- C'-(3-Indolyl)-glycerol 3-phosphate + L-Serine => Glyceraldehyde 3-phosphate + H2O + L-Tryptophan in the cytosol. Tryptophan synthase (indoleglycerol phosphate) (EC 4.2.1.20), encoded by WP_027305747.1 and WP_027305748.1.
- C'-(3-Indolyl)-glycerol 3-phosphate => Glyceraldehyde 3-phosphate + Indole in the cytosol. Tryptophan synthase (indoleglycerol phosphate) (EC 4.2.1.20), encoded by WP_027305748.1.
- Indole + L-Serine => H2O + L-Tryptophan in the cytosol. Tryptophan synthase (indole) (EC 4.2.1.20), encoded by WP_027305747.1.
- 2-Oxoglutarate + L-Phenylalanine <=> L-Glutamate + Phenylpyruvate in the cytosol. Phenylalanine transaminase (EC 2.6.1.9), encoded by WP_027305324.1 or WP_027305545.1 or WP_027306445.1.
- 2-Oxoglutarate + L-Tyrosine <=> 3-(4-Hydroxyphenyl)pyruvate + L-Glutamate in the cytosol. Tyrosine transaminase (EC 2.6.1.1, 2.6.1.5, 2.6.1.57), encoded by WP_027305324.1 or WP_027306445.1.
- Chorismate => Prephenate in the cytosol. Chorismate mutase (EC 5.4.99.5), encoded by WP_027305325.1.
- NAD+ + Prephenate => 3-(4-Hydroxyphenyl)pyruvate + CO2 + NADH in the cytosol. Prephenate dehydrogenase (EC 1.3.1.12), encoded by WP_027305310.1.
- H+ + Prephenate => CO2 + H2O + Phenylpyruvate in the cytosol. Prephenate dehydratase (EC 4.2.1.91), encoded by WP_027305325.1.

Genes: WP_027305744.1, WP_027305745.1, WP_051521746.1, WP_027305325.1, WP_027306033.1, WP_027306482.1, WP_027306418.1, WP_027305502.1, WP_027305746.1, WP_027306332.1, WP_027305324.1, WP_027305545.1, WP_027306445.1, WP_027305310.1, WP_027306437.1, WP_027305122.1, WP_027305910.1, WP_027305747.1, WP_027305748.1